cytokinins degradation

Organism: Populus trichocarpa
Source: PoplarCyc Gramene table (computationally predicted pathway/genome database)

Identifier: PWY-2841
Synonyms: Cytokinins oxidation
Pathway class: Cytokinin Degradation; Metabolic Clusters
Evidence in the reference record: author statement, experimental
References: PMID 11154345, 12721786

Summary (from the reference record of this pathway):
Cytokinins, which are N6-substituted purine derivatives, are a class of plant hormones that plays important physiological roles in plants, from promotion of cell division, to release of lateral buds from apical dominance or delay of senescence. Cytokinin homeostasis is regulated by the rate of biosynthesis, import, conjugation (mainly in the form of glycosides) and degradation. Cytokinins are irreversibly degraded by cytokinin oxidases which catalyse cleavage of the N6-isopentenyl-side chain resulting in formation of adenine-type compounds. Cytokinins isopentenyladenine, zeatins and their ribosides are cleaved in a single enzymatic step by oxidative side chain cleavage. This activity has been recorded in many plants and is thought to plant a key role in controlling cytokinin levels in plants.

Reactions in order:
1. trans-zeatin riboside + H2O + FAD + H+ => adenosine + 3-methyl-4-trans-hydroxy-2-butenal + FADH2 (EC 1.5.99; RXN-4681)
   enzyme: cytokinin dehydrogenase, encoded by GDPS-47591, GDPS-50669, GDPS-51923, GDPS-53010, GDPS-51632, GDPS-46807, GDPS-53836, GDPS-53004, GDPS-46673
2. cis-zeatin + H2O + FAD + H+ => 3-methyl-4-cis-hydroxy-2-butenal + adenine + FADH2 (EC 1.5.99; RXN-4662)
   enzyme: cytokinin dehydrogenase, encoded by GDPS-47591, GDPS-50669, GDPS-51923, GDPS-53010, GDPS-51632, GDPS-46807, GDPS-53836, GDPS-53004, GDPS-46673
3. trans-zeatin + H2O + FAD + H+ => adenine + 3-methyl-4-trans-hydroxy-2-butenal + FADH2 (EC 1.5.99; RXN-4661)
   enzyme: cytokinin dehydrogenase, encoded by GDPS-47591, GDPS-50669, GDPS-51923, GDPS-53010, GDPS-51632, GDPS-46807, GDPS-53836, GDPS-53004, GDPS-46673
4. isopentenyl adenosine + H2O + FAD + H+ => adenosine + 3-methylbut-2-enal + FADH2 (EC 1.5.99; RXN-4641)
   enzyme: cytokinin dehydrogenase, encoded by GDPS-47591, GDPS-50669, GDPS-51923, GDPS-53010, GDPS-51632, GDPS-46807, GDPS-53836, GDPS-53004, GDPS-46673
5. N6-dimethylallyladenine + FAD + H2O + H+ => 3-methylbut-2-enal + adenine + FADH2 (EC 1.5.99; RXN-4621)
   enzyme: cytokinin dehydrogenase, encoded by GDPS-47591, GDPS-50669, GDPS-51923, GDPS-53010, GDPS-51632, GDPS-46807, GDPS-53836, GDPS-53004, GDPS-46673

Genes (9): GDPS-47591, GDPS-50669, GDPS-51923, GDPS-53010, GDPS-51632, GDPS-46807, GDPS-53836, GDPS-53004, GDPS-46673
